Organism: Gossypium australe. Proteins placed by automatic annotation (unreviewed entries).

Sub-pathway: N-acetyl-alpha-D-glucosamine 1-phosphate from alpha-D-glucosamine 6-phosphate (route I)
Step 2 of 2: phosphoacetylglucosamine mutase (EC 5.4.2.3). Genes: EPI10_002802 (A0A5B6VFA4)
  N-acetyl-alpha-D-glucosamine 1-phosphate = N-acetyl-D-glucosamine 6-phosphate [RHEA:23804]

Not placed at a step:
Other members. Genes: EPI10_009546 (A0A5B6UBK9)

Pathway: UDP-N-acetyl-alpha-D-glucosamine biosynthesis (nucleotide-sugar biosynthesis) in Gossypium australe.
